Asparagine biosynthesis in Symmachiella dynata Mal52

Genome GCF_007747995.1 (Planctomycetota); 1 of 2 orthologous groups present.

- AsnB, Asparagine synthetase B (glutamine-hydrolyzing) (COG0367; EC 6.3.5.4): Mal52_RS01855 (WP_145373938.1, 630 aa), Mal52_RS09915 (WP_145375801.1, 667 aa), Mal52_RS18280 (WP_197534307.1, 637 aa)
Not found in this genome: AsnA (COG2502)
